Cyanoamino acid metabolism - Sinirhodobacter sp. HNIBRBA609
KEGG pathway sinr00460
Organism: Sinirhodobacter sp. HNIBRBA609 (Prokaryotes > Bacteria > Alphaproteobacteria > Paenirhodobacter)
Derived from the reference map by orthology, which does not show that the pathway is active here.
Class: Metabolism > Metabolism of other amino acids

Reactions:
  Dhurrin => (S)-4-Hydroxymandelonitrile. Dhurrin + H2O <=> (S)-4-Hydroxymandelonitrile + beta-D-Glucose (R10035, EC 3.2.1.21). Catalysed by beta-glucosidase: O5O51_06420.
  Glycine <=> L-Serine. 5,10-Methylenetetrahydrofolate + Glycine + H2O <=> Tetrahydrofolate + L-Serine (R00945, EC 2.1.2.1). Catalysed by glycine hydroxymethyltransferase: O5O51_12370.
  Prunasin => Mandelonitrile. Prunasin + H2O <=> Mandelonitrile + D-Glucose (R02558, EC 3.2.1.21). Catalysed by beta-glucosidase: O5O51_06420.
  Amygdalin => Prunasin. Prunasin + D-Glucose <=> Amygdalin + H2O (R02985, EC 3.2.1.21). Catalysed by beta-glucosidase: O5O51_06420.
  Lotaustralin => (2R)-2-Hydroxy-2-methylbutanenitrile. Lotaustralin + H2O <=> (2R)-2-Hydroxy-2-methylbutanenitrile + beta-D-Glucose (R10039, EC 3.2.1.21). Catalysed by beta-glucosidase: O5O51_06420.
  Linamarin => Acetone cyanohydrin. Linamarin + H2O <=> Acetone cyanohydrin + beta-D-Glucose (R10040, EC 3.2.1.21). Catalysed by beta-glucosidase: O5O51_06420.
